O-glycan metabolism in Haemonchus contortus
Subsystem of Haecon_GEMv03_fromWorm (haecon-GEM), a genome-scale metabolic model of Haemonchus contortus. It holds 14 reactions and 13 genes.

reaction | equation | compartment | EC | gene rule | PMID
MAR07197 | [protein] + serine -> [protein]-L-serine + H2O | cytosol | - | - | -
MAR07436 | [protein]-L-serine + UDP-N-acetyl-D-galactosamine -> H+ + Tn-antigen + UDP | Golgi apparatus | 2.4.1.41 | V3C99_000014 or V3C99_002443 or V3C99_002467 or V3C99_009373 or V3C99_014928 or V3C99_015549 | -
MAR07174 | Tn-antigen + UDP-N-acetylglucosamine -> core 3 + H+ + UDP | Golgi apparatus | 2.4.1.147 | V3C99_002932 | -
MAR07175 | core 3 + UDP-N-acetylglucosamine -> core 4 + H+ + UDP | Golgi apparatus | 2.4.1.148 | V3C99_002932 or V3C99_006121 | -
MAR07180 | Tn-antigen + UDP-N-acetylglucosamine -> G00031 + H+ + UDP | Golgi apparatus | 2.4.1.102 | V3C99_006121 | -
MAR07181 | G00031 + UDP-galactose -> G00032 + H+ + UDP | Golgi apparatus | 2.4.1.- | V3C99_016014 or V3C99_016015 or V3C99_016016 | -
MAR07438 | Tn-antigen + UDP-galactose -> H+ + T-antigen + UDP | Golgi apparatus | 2.4.1.122 | V3C99_001869 or V3C99_014450 | -
MAR07440 | T-antigen + UDP-N-acetylglucosamine -> core 2 + H+ + UDP | Golgi apparatus | 2.4.1.102 | V3C99_006121 | -
MAR08256 | Tn-antigen + UDP-N-acetyl-D-galactosamine -> core 5 + H+ + UDP | Golgi apparatus | - | - | -
MAR08257 | Tn-antigen + UDP-N-acetylglucosamine -> core 6 + H+ + UDP | Golgi apparatus | - | V3C99_006121 | -
MAR08258 | core 6 + UDP-galactose -> F1alpha + H+ + UDP | Golgi apparatus | - | - | -
MAR08260 | Tn-antigen + UDP-N-acetyl-D-galactosamine -> core 7 + H+ + UDP | Golgi apparatus | - | - | -
MAR08261 | Tn-antigen + UDP-galactose -> core 8 + H+ + UDP | Golgi apparatus | - | - | -
MAR01353: Galnac Transferase, Golgi Apparatus | UDP-N-acetyl-D-galactosamine + Protein-Linked Serine Or Threonine Residue (O-Glycosylation Site) -> H+ + Tn-antigen + UDP | Golgi apparatus | 2.4.1.41 | V3C99_000014 or V3C99_002443 or V3C99_002467 or V3C99_009373 or V3C99_014928 or V3C99_015549 | 10767557, 12417297, 12507512, 12634319, 15147861, 9765313

Genes: V3C99_002932, V3C99_006121, V3C99_016014, V3C99_016015, V3C99_016016, V3C99_000014, V3C99_002443, V3C99_002467, V3C99_009373, V3C99_014928, V3C99_015549, V3C99_001869, V3C99_014450